Organism: Oryza sativa ssp. indica
Source: MapMan bin assignment (PLAZA 5.0)

Genes assigned to this bin (1):
- OsR498G0305822400.01

MapMan bin: Protein biosynthesis > organelle machinery > plastidial ribosome > small ribosomal subunit proteome > component psRPS1
Identifier: 17.7.2.2.1
Parent bin: Protein biosynthesis > organelle machinery > plastidial ribosome > small ribosomal subunit proteome
